BnaC06g36000D targets
Brassica napus, PlantRegMap

Method: promoter motif matches that lie in conserved elements or pass the FunTFBS conservation filter

Targets with a functional binding site (FunTFBS) (16):
BnaA01g30970D BnaA02g24510D BnaA03g22540D BnaA03g56710D BnaA07g02930D BnaA07g35170D BnaA09g18380D BnaAnng04060D BNAC01G11490D BnaC02g24710D BnaC03g02530D BnaC05g20760D BnaC07g06620D BnaC08g09760D BnaC09g08000D BnaCnng30140D
